Non-phosphorylated Entner-Doudoroff pathway in Methylomusa anaerophila MMFC1

Genome GCF_003966895.1 (Negativicutes); 3 of 11 orthologous groups present.

- Gdh, Glucose 1-dehydrogenase (COG1063; EC 1.1.1.47): MAMMFC1_RS05675 (WP_197723923.1, 351 aa), MAMMFC1_RS16260 (WP_126309542.1, 372 aa)
  (1) D-glucose + NADP(+) = D-glucono-1,5-lactone + NADPH + H(+). (2) D-glucose + NAD(+) = D-glucono-1,5-lactone + NADH + H(+)
- Gnl, Gluconolactonase (COG3386; EC 3.1.1.17): MAMMFC1_RS12650 (WP_126308852.1, 482 aa)
  D-glucono-1,5-lactone + H2O = D-gluconate + H(+)
- Gad, Gluconate dehydratase (COG4948; EC 4.2.1.39): MAMMFC1_RS20405 (WP_126310243.1, 421 aa)
  D-gluconate = 2-dehydro-3-deoxy-D-gluconate + H2O
Not found in this genome: Gld (COG2303), GntK (COG3265), GntF (COG1070), CutA (COG1529), CutB (COG1319), CutC (COG2080), GckA (COG2379), GarK (COG1929)
